Pathway: Pyrimidine metabolism - Deinococcus soli (ex Cha et al. 2016)
KEGG pathway dch00240
Organism: Deinococcus soli (ex Cha et al. 2016) (Prokaryotes > Bacteria > Deinococcota > Deinococcus)
Derived from the reference map by orthology, which does not show that the pathway is active here.
Class: Metabolism > Nucleotide metabolism

## Pyrimidine ribonucleotide biosynthesis, UMP => UDP/UTP,CDP/CTP (module M00052, complete in this genome)
(1) UMP <=> UDP. ATP + UMP <=> ADP + UDP (R00158, EC 2.7.4.22). Catalysed by uridylate kinase: pyrH (SY84_02435).
(2) UDP <=> UTP. ATP + UDP <=> ADP + UTP (R00156, EC 2.7.4.6). Catalysed by nucleoside-diphosphate kinase: SY84_05530.
(3) UTP => CTP. ATP + UTP + Ammonia <=> ADP + Orthophosphate + CTP (R00571, EC 6.3.4.2). Catalysed by CTP synthase: pyrG (SY84_13725). Alternatively: ATP + UTP + L-Glutamine + H2O <=> ADP + Orthophosphate + CTP + L-Glutamate (R00573, EC 6.3.4.2). Catalysed by CTP synthase: pyrG.
(4) CTP <=> CDP. ATP + CDP <=> ADP + CTP (R00570, EC 2.7.4.6). Catalysed by nucleoside-diphosphate kinase: SY84_05530.

## Deoxyribonucleotide biosynthesis, ADP/GDP/CDP/UDP => dATP/dGTP/dCTP/dUTP (module M00053, complete in this genome)
(1) ADP => dADP. dADP + Thioredoxin disulfide + H2O <=> Thioredoxin + ADP (R02017, EC 1.17.4.1). Catalysed by ribonucleoside-diphosphate reductase alpha chain: SY84_11035, SY84_15130; ribonucleoside-diphosphate reductase beta chain: SY84_15125.
(2) dADP => dATP. ATP + dADP <=> ADP + dATP (R01137, EC 2.7.4.6). Catalysed by nucleoside-diphosphate kinase: SY84_05530.
(3) New starting compound: GDP => dGDP. dGDP + Thioredoxin disulfide + H2O <=> GDP + Thioredoxin (R02019, EC 1.17.4.1). Catalysed by ribonucleoside-diphosphate reductase alpha chain: SY84_11035, SY84_15130; ribonucleoside-diphosphate reductase beta chain: SY84_15125.
(4) dGDP => dGTP. ATP + dGDP <=> ADP + dGTP (R01857, EC 2.7.4.6). Catalysed by nucleoside-diphosphate kinase: SY84_05530.
(5) New starting compound: CDP => dCDP. dCDP + Thioredoxin disulfide + H2O <=> Thioredoxin + CDP (R02024, EC 1.17.4.1). Catalysed by ribonucleoside-diphosphate reductase alpha chain: SY84_11035, SY84_15130; ribonucleoside-diphosphate reductase beta chain: SY84_15125.
(6) dCDP <=> dCTP. ATP + dCDP <=> ADP + dCTP (R02326, EC 2.7.4.6). Catalysed by nucleoside-diphosphate kinase: SY84_05530.
(7) New starting compound: UDP => dUDP. dUDP + Thioredoxin disulfide + H2O <=> Thioredoxin + UDP (R02018, EC 1.17.4.1). Catalysed by ribonucleoside-diphosphate reductase alpha chain: SY84_11035, SY84_15130; ribonucleoside-diphosphate reductase beta chain: SY84_15125.
(8) dUDP <=> dUTP. ATP + dUDP <=> ADP + dUTP (R02331, EC 2.7.4.6). Catalysed by nucleoside-diphosphate kinase: SY84_05530.

## De novo pyrimidine biosynthesis, glutamine (+ PRPP) => UMP (module M00051, partly present)
(1) L-Glutamine => Carbamoyl phosphate. 2 ATP + L-Glutamine + HCO3- + H2O <=> 2 ADP + Orthophosphate + L-Glutamate + Carbamoyl phosphate (R00575, EC 6.3.5.5). Catalysed by carbamoyl-phosphate synthase large subunit: carB (SY84_09765); carbamoyl-phosphate synthase small subunit: SY84_09845.
(2) Carbamoyl phosphate => N-Carbamoyl-L-aspartate. Carbamoyl phosphate + L-Aspartate <=> Orthophosphate + N-Carbamoyl-L-aspartate (R01397, EC 2.1.3.2). Catalysed by aspartate carbamoyltransferase catalytic subunit: SY84_12725.
(3) N-Carbamoyl-L-aspartate <=> (S)-Dihydroorotate. (S)-Dihydroorotate + H2O <=> N-Carbamoyl-L-aspartate (R01993, EC 3.5.2.3). Catalysed by dihydroorotase: SY84_12715.
(4) (S)-Dihydroorotate <=> Orotate. (S)-Dihydroorotate + Quinone <=> Orotate + Hydroquinone (R01868, EC 1.3.5.2). Catalysed by dihydroorotate dehydrogenase: SY84_06775.
(5) Orotate + 5-Phospho-alpha-D-ribose 1-diphosphate <=> Orotidine 5'-phosphate. Orotidine 5'-phosphate + Diphosphate <=> Orotate + 5-Phospho-alpha-D-ribose 1-diphosphate (R01870, EC 2.4.2.10). Catalysed by orotate phosphoribosyltransferase: SY84_07390.
(6) Orotidine 5'-phosphate => UMP. Orotidine 5'-phosphate <=> UMP + CO2 (R00965, EC 4.1.1.23). Catalysed by orotidine-5'-phosphate decarboxylase: SY84_00450.

## Pyrimidine deoxyribonucleotide biosynthesis, UDP => dTTP (module M00938, partly present)
(1) UDP => dUDP. Reaction R02018 (SY84_11035, SY84_15130, SY84_15125), as in step 7 of module M00053.
(2) dUDP <=> dUTP. Reaction R02331 (SY84_05530), as in step 8 of module M00053.
(3) dUTP => dUMP. Reaction R02100. No gene is listed for this step.
(4) dUMP => dTMP. dUMP + 5,10-Methylenetetrahydrofolate <=> Dihydrofolate + dTMP (R02101, EC 2.1.1.45). Catalysed by thymidylate synthase: SY84_08980.
(5) dTMP => dTDP. ATP + dTMP <=> ADP + dTDP (R02094, EC 2.7.4.9). Catalysed by dTMP kinase: SY84_03280.
(6) dTDP <=> dTTP. ATP + dTDP <=> ADP + dTTP (R02093, EC 2.7.4.6). Catalysed by nucleoside-diphosphate kinase: SY84_05530.

## Further reactions
Uracil => UMP. UMP + Diphosphate <=> Uracil + 5-Phospho-alpha-D-ribose 1-diphosphate (R00966, EC 2.4.2.9). Catalysed by uracil phosphoribosyltransferase: upp (SY84_00640); pyrimidine operon attenuation protein / uracil phosphoribosyltransferase: SY84_12730.
UMP => Uridine. UMP + H2O <=> Uridine + Orthophosphate (R00963, EC 3.1.3.5). Catalysed by 5'-nucleotidase: SY84_04565; 5'/3'-nucleotidase: SY84_09195.
Uridine => UMP. ATP + Uridine <=> ADP + UMP (R00964, EC 2.7.1.48). Catalysed by uridine kinase: SY84_09165.
Uracil <=> Pseudouridine 5'-phosphate. Uracil + D-Ribose 5-phosphate <=> Pseudouridine 5'-phosphate + H2O (R01055, EC 4.2.1.70). Catalysed by pseudouridylate synthase: SY84_07925.
Uridine => UMP. UTP + Uridine <=> UDP + UMP (R00967). Catalysed by uridine kinase: SY84_09165.
Uridine => UMP. GTP + Uridine <=> GDP + UMP (R00968, EC 2.7.1.48). Catalysed by uridine kinase: SY84_09165.
Uridine => UMP. ITP + Uridine <=> IDP + UMP (R00970). Catalysed by uridine kinase: SY84_09165.
Uridine <=> Uracil. Uridine + Orthophosphate <=> Uracil + alpha-D-Ribose 1-phosphate (R01876, EC 2.4.2.2). Catalysed by pyrimidine-nucleoside phosphorylase: deoA (SY84_10010).
Uridine => UMP. dGTP + Uridine <=> dGDP + UMP (R01880). Catalysed by uridine kinase: SY84_09165.
Uridine => UMP. dTTP + Uridine <=> dTDP + UMP (R02097). Catalysed by uridine kinase: SY84_09165.
Uridine => UMP. dCTP + Uridine <=> dCDP + UMP (R02327). Catalysed by uridine kinase: SY84_09165.
Uridine => UMP. dUTP + Uridine <=> dUDP + UMP (R02332). Catalysed by uridine kinase: SY84_09165.
dUMP => dUDP. ATP + dUMP <=> ADP + dUDP (R02098, EC 2.7.4.9). Catalysed by dTMP kinase: SY84_03280.
dUMP => Deoxyuridine. dUMP + H2O <=> Deoxyuridine + Orthophosphate (R02102, EC 3.1.3.5). Catalysed by 5'-nucleotidase: SY84_04565; 5'/3'-nucleotidase: SY84_09195.
Deoxyuridine => dUMP. ATP + Deoxyuridine <=> ADP + dUMP (R02099, EC 2.7.1.21). Catalysed by thymidine kinase: SY84_03625.
Deoxyuridine <=> Uracil. Deoxyuridine + Orthophosphate <=> Uracil + 2-Deoxy-D-ribose 1-phosphate (R02484, EC 2.4.2.2). Catalysed by pyrimidine-nucleoside phosphorylase: deoA.
dTMP => Thymidine. dTMP + H2O <=> Thymidine + Orthophosphate (R01569, EC 3.1.3.5). Catalysed by 5'-nucleotidase: SY84_04565; 5'/3'-nucleotidase: SY84_09195.
Thymidine => dTMP. ATP + Thymidine <=> ADP + dTMP (R01567, EC 2.7.1.21). Catalysed by thymidine kinase: SY84_03625.
Thymidine <=> Thymine + 2-Deoxy-D-ribose 1-phosphate. Thymidine + Orthophosphate <=> Thymine + 2-Deoxy-D-ribose 1-phosphate (R01570, EC 2.4.2.2). Catalysed by pyrimidine-nucleoside phosphorylase: deoA.
dTTP => dTMP. dTTP + H2O <=> dTMP + Diphosphate (R11323, EC 3.6.1.-). Catalysed by nucleoside triphosphate pyrophosphatase: SY84_00285.
UTP => UMP. UTP + H2O <=> UMP + Diphosphate (R00662, EC 3.6.1.-). Catalysed by nucleoside triphosphate pyrophosphatase: SY84_00285.
CTP => CMP. CTP + H2O <=> CMP + Diphosphate (R00515, EC 3.6.1.-). Catalysed by nucleoside triphosphate pyrophosphatase: SY84_00285.
Cytosine <=> Cytidine. Cytidine + Orthophosphate <=> Cytosine + alpha-D-Ribose 1-phosphate (R02296, EC 2.4.2.2). Catalysed by pyrimidine-nucleoside phosphorylase: deoA.
Cytidine => CMP. ATP + Cytidine <=> ADP + CMP (R00513, EC 2.7.1.48). Catalysed by uridine kinase: SY84_09165.
CMP => Cytidine. CMP + H2O <=> Cytidine + Orthophosphate (R00511, EC 3.1.3.5). Catalysed by 5'-nucleotidase: SY84_04565; 5'/3'-nucleotidase: SY84_09195.
Cytidine => CMP. UTP + Cytidine <=> UDP + CMP (R00516). Catalysed by uridine kinase: SY84_09165.
CMP <=> CDP. ATP + CMP <=> ADP + CDP (R00512, EC 2.7.4.25). Catalysed by CMP/dCMP kinase: SY84_07355.
dCMP => dUMP. dCMP + H2O <=> dUMP + Ammonia (R01663, EC 3.5.4.12). Catalysed by dCMP deaminase: SY84_08970.
dCMP => Deoxycytidine. dCMP + H2O <=> Deoxycytidine + Orthophosphate (R01664, EC 3.1.3.5). Catalysed by 5'-nucleotidase: SY84_04565; 5'/3'-nucleotidase: SY84_09195.
Deoxycytidine => dCMP. ATP + Deoxycytidine <=> ADP + dCMP (R01666, EC 2.7.1.74). Catalysed by deoxyadenosine/deoxycytidine kinase: SY84_07535.
dCMP <=> dCDP. ATP + dCMP <=> ADP + dCDP (R01665, EC 2.7.4.25). Catalysed by CMP/dCMP kinase: SY84_07355.
2'-Deoxy-5-hydroxymethylcytidine-5'-diphosphate => 2'-Deoxy-5-hydroxymethylcytidine-5'-triphosphate. 2'-Deoxy-5-hydroxymethylcytidine-5'-diphosphate + ATP <=> 2'-Deoxy-5-hydroxymethylcytidine-5'-triphosphate + ADP (R00139, EC 2.7.4.6). Catalysed by nucleoside-diphosphate kinase: SY84_05530.
Deoxycytidine => Deoxyuridine. Deoxycytidine + H2O <=> Deoxyuridine + Ammonia (R02485, EC 3.5.4.5). Catalysed by cytidine deaminase: SY84_01140.
Cytidine => CMP. GTP + Cytidine <=> GDP + CMP (R00517, EC 2.7.1.48). Catalysed by uridine kinase: SY84_09165.
Cytidine => CMP. dATP + Cytidine <=> dADP + CMP (R01548). Catalysed by uridine kinase: SY84_09165.
Cytidine => Uridine. Cytidine + H2O <=> Uridine + Ammonia (R01878, EC 3.5.4.5). Catalysed by cytidine deaminase: SY84_01140.
Cytidine => CMP. dGTP + Cytidine <=> dGDP + CMP (R02091). Catalysed by uridine kinase: SY84_09165.
Cytidine => CMP. dCTP + Cytidine <=> dCDP + CMP (R02371). Catalysed by uridine kinase: SY84_09165.
Cytidine => CMP. dUTP + Cytidine <=> dUDP + CMP (R02372). Catalysed by uridine kinase: SY84_09165.
2',3'-Cyclic UMP => 3'-UMP. 2',3'-Cyclic UMP + H2O <=> 3'-UMP (R03538, EC 3.1.4.16). Catalysed by 2',3'-cyclic-nucleotide 2'-phosphodiesterase / 3'-nucleotidase: cpdB (SY84_00165); 2',3'-cyclic-nucleotide 2'-phosphodiesterase / phosphoenolpyruvate phosphatase: SY84_12960.
3'-UMP => Uridine. 3'-UMP + H2O <=> Uridine + Orthophosphate (R01877, EC 3.1.3.6). Catalysed by 2',3'-cyclic-nucleotide 2'-phosphodiesterase / 3'-nucleotidase: cpdB; 5'/3'-nucleotidase: SY84_09195.
2',3'-Cyclic CMP => 3'-CMP. 2',3'-Cyclic CMP + H2O <=> 3'-CMP (R03929, EC 3.1.4.16). Catalysed by 2',3'-cyclic-nucleotide 2'-phosphodiesterase / 3'-nucleotidase: cpdB; 2',3'-cyclic-nucleotide 2'-phosphodiesterase / phosphoenolpyruvate phosphatase: SY84_12960.
3'-CMP => Cytidine. 3'-CMP + H2O <=> Cytidine + Orthophosphate (R02370, EC 3.1.3.6). Catalysed by 2',3'-cyclic-nucleotide 2'-phosphodiesterase / 3'-nucleotidase: cpdB; 5'/3'-nucleotidase: SY84_09195.

## Compounds on the reference map, across all species
UDP; DNA; RNA; CMP; CTP; L-Glutamine; UTP; Urea; beta-Alanine; UMP; Uracil; CDP; 5-Phospho-alpha-D-ribose 1-diphosphate; Carbamoyl phosphate; Thymine; Thymidine; 3-Oxopropanoate; dCMP; Orotate; Uridine; (S)-Dihydroorotate; dTDP; dTMP; dUMP; Cytosine; Malonate; 5,6-Dihydrouracil; N-Carbamoyl-L-aspartate; dCTP; dTTP; dUTP; Cytidine; Deoxyuridine; 2-Deoxy-D-ribose 1-phosphate; dCDP; Barbiturate; Deoxycytidine; 3-Hydroxypropanoate; Orotidine 5'-phosphate; Pseudouridine 5'-phosphate; (R)-3-Amino-2-methylpropanoate; dUDP; 3'-UMP; Carbamate; Pseudouridine; Methylmalonate; 2',3'-Cyclic CMP; 2',3'-Cyclic UMP; 5-Methylcytosine; 3-Ureidopropionate; 5-Hydroxymethyldeoxycytidylate; 5-Methylbarbiturate; 3'-CMP; P1,P4-Bis(5'-uridyl) tetraphosphate; 2'-Deoxy-5-hydroxymethylcytidine-5'-diphosphate; 2'-Deoxy-5-hydroxymethylcytidine-5'-triphosphate; 3-Oxo-3-ureidopropanoate; (Z)-3-Ureidoacrylate peracid; (Z)-3-Peroxyaminoacrylate; Aminoacrylate; Ureidoacrylate; 3-Oxo-3-ureidoisobutyrate; (R)-5,6-Dihydrothymine; (R)-3-Ureidoisobutyrate

## Modules complete in this genome
Pyrimidine ribonucleotide biosynthesis, UMP => UDP/UTP,CDP/CTP (M00052)
Deoxyribonucleotide biosynthesis, ADP/GDP/CDP/UDP => dATP/dGTP/dCTP/dUTP (M00053)

## Related pathways
Pentose phosphate pathway; Arginine biosynthesis; Alanine, aspartate and glutamate metabolism; Valine, leucine and isoleucine degradation; beta-Alanine metabolism
